Organism: Paracoccus shanxieyensis. Proteins placed by automatic annotation (unreviewed entries).

Sub-pathway: sulfite from sulfate
Step 1 of 3: sulfate adenylyltransferase (EC 2.7.7.4). Genes: cysD (GL284_01025, A0A6L6IWW3)
  sulfate + ATP + H(+) = adenosine 5'-phosphosulfate + diphosphate [RHEA:18133]
Step 1 of 3: sulfate adenylyltransferase (EC 2.7.7.4); adenylyl-sulfate kinase (EC 2.7.1.25). Genes: cysN (GL284_01020, A0A6L6IQT9), cysC (GL284_08870, A0A6L6IVZ5)
  sulfate + ATP + H(+) = adenosine 5'-phosphosulfate + diphosphate [RHEA:18133]
  adenosine 5'-phosphosulfate + ATP = 3'-phosphoadenylyl sulfate + ADP + H(+) [RHEA:24152]

Sub-pathway: hydrogen sulfide from sulfite (NADPH route)
Step 1 of 1: assimilatory sulfite reductase (NADPH) (EC 1.8.1.2). Genes: GL284_17140 (A0A6L6J0B4)
  hydrogen sulfide + 3 NADP(+) + 3 H2O = sulfite + 3 NADPH + 4 H(+) [RHEA:13801]

Pathway: hydrogen sulfide biosynthesis (sulfur metabolism) in Paracoccus shanxieyensis.
